Organism: Calidifontibacter indicus. Proteins placed by automatic annotation (unreviewed entries).

Sub-pathway: isopentenyl diphosphate from 1-deoxy-D-xylulose 5-phosphate
Step 1 of 6: 1-deoxy-D-xylulose-5-phosphate reductoisomerase (EC 1.1.1.267). Genes: dxr (DFJ65_1732, A0A3D9UN13)
  2-C-methyl-D-erythritol 4-phosphate + NADP(+) = 1-deoxy-D-xylulose 5-phosphate + NADPH + H(+) [RHEA:13717]
Step 3 of 6: 4-(cytidine 5'-diphospho)-2-C-methyl-D-erythritol kinase (EC 2.7.1.148). Genes: ispE (DFJ65_1247, A0A3D9ULQ5)
  4-CDP-2-C-methyl-D-erythritol + ATP = 4-CDP-2-C-methyl-D-erythritol 2-phosphate + ADP + H(+) [RHEA:18437]
Step 4 of 6: 2-C-methyl-D-erythritol 2,4-cyclodiphosphate synthase (EC 4.6.1.12); 2-C-methyl-D-erythritol 4-phosphate cytidylyltransferase (EC 2.7.7.60). Genes: ispDF (DFJ65_3329, A0A3D9UUK4)
  4-CDP-2-C-methyl-D-erythritol 2-phosphate = 2-C-methyl-D-erythritol 2,4-cyclic diphosphate + CMP [RHEA:23864]
  2-C-methyl-D-erythritol 4-phosphate + CTP + H(+) = 4-CDP-2-C-methyl-D-erythritol + diphosphate [RHEA:13429]
Step 5 of 6: (E)-4-hydroxy-3-methylbut-2-enyl-diphosphate synthase (flavodoxin) (EC 1.17.7.3). Genes: ispG (DFJ65_1735, A0A3D9URU6)
  (2E)-4-hydroxy-3-methylbut-2-enyl diphosphate + oxidized [flavodoxin] + H2O + 2 H(+) = 2-C-methyl-D-erythritol 2,4-cyclic diphosphate + reduced [flavodoxin] [RHEA:43604]
Step 6 of 6: 4-hydroxy-3-methylbut-2-enyl diphosphate reductase (EC 1.17.7.4). Genes: ispH (DFJ65_3116, A0A3D9URD3)
  dimethylallyl diphosphate + 2 oxidized [2Fe-2S]-[ferredoxin] + H2O = (2E)-4-hydroxy-3-methylbut-2-enyl diphosphate + 2 reduced [2Fe-2S]-[ferredoxin] + 2 H(+) [RHEA:24825]
  isopentenyl diphosphate + 2 oxidized [2Fe-2S]-[ferredoxin] + H2O = (2E)-4-hydroxy-3-methylbut-2-enyl diphosphate + 2 reduced [2Fe-2S]-[ferredoxin] + 2 H(+) [RHEA:24488]

Pathway: isopentenyl diphosphate biosynthesis via DXP pathway (isoprenoid biosynthesis) in Calidifontibacter indicus.
